A KEGG organism pathway
Organism: Candidatus Brocadia pituitae (Prokaryotes > Bacteria > Planctomycetota > Brocadia)
Projected from a reference pathway through KEGG orthologs, so not all of it need apply to this organism.

Genes
BPIT_34820: DNA polymerase III alpha subunit [K02337; EC 2.7.7.7]
BPIT_33990: DNA polymerase III subunits gamma and tau [K02343; EC 2.7.7.7]
BPIT_05010: DNA polymerase III subunit delta' [K02341; EC 2.7.7.7]
BPIT_16110: DNA polymerase III delta subunit [K02340; EC 2.7.7.7]
BPIT_00020: DNA polymerase III beta subunit [K02338; EC 2.7.7.7]
BPIT_00380: replicative DNA helicase [K02314; EC 5.6.2.3]
BPIT_02480: DNA primase [K02316; EC 2.7.7.101]
BPIT_00410: single-stranded DNA-binding protein [K03111]
BPIT_07720: conserved hypothetical protein [K03469; EC 3.1.26.4]
BPIT_22080: DNA polymerase I [K02335; EC 2.7.7.7]
BPIT_18090: DNA ligase (NAD(+)) LigA [K01972; EC 6.5.1.2]

The pathway described above: DNA replication - Candidatus Brocadia pituitae
KEGG pathway bpit03030
Class: Genetic Information Processing > Replication and repair

A complex network of interacting proteins and enzymes is required for DNA replication. Generally, DNA replication follows a multistep enzymatic pathway. At the DNA replication fork, a DNA helicase (DnaB or MCM complex) precedes the DNA synthetic machinery and unwinds the duplex parental DNA in cooperation with the SSB or RPA. On the leading strand, replication occurs continuously in a 5 to 3 direction, whereas on the lagging strand, DNA replication occurs discontinuously by synthesis and joining of short Okazaki fragments. In prokaryotes, the leading strand replication apparatus consists of a DNA polymerase (pol III core), a sliding clamp (beta), and a clamp loader (gamma delta complex). The DNA primase (DnaG) is needed to form RNA primers. Normally, during replication of the lagging-strand DNA template, an RNA primer is removed either by an RNase H or by the 5 to 3 exonuclease activity of DNA pol I, and the DNA ligase joins the Okazaki fragments. In eukaryotes, three DNA polymerases (alpha, delta, and epsilon) have been identified. DNA primase forms a permanent complex with DNA polymerase alpha. PCNA and RFC function as a clamp and a clamp loader. FEN 1 and RNase H1 remove the RNA from the Okazaki fragments and DNA ligase I joins the DNA.
